Biotin biosynthesis in Acidipropionibacterium jensenii

Class: Cofactor biosynthesis. Proteins placed by automatic annotation (unreviewed entries).

Sub-pathway: biotin from 7,8-diaminononanoate
Step 2 of 2: biotin synthase (EC 2.8.1.6). Genes: bioB_2 (NCTC13652_00093, A0A3S4YM70)
  (4R,5S)-dethiobiotin + (sulfur carrier)-SH + 2 reduced [2Fe-2S]-[ferredoxin] + 2 S-adenosyl-L-methionine = (sulfur carrier)-H + biotin + 2 5'-deoxyadenosine + 2 L-methionine + 2 oxidized [2Fe-2S]-[ferredoxin] [RHEA:22060]
